# RNA processing > organelle machinery > pre-mRNA splicing > mitochondrial RNA splicing

Organism: Triticum aestivum
Source: MapMan bin assignment (PLAZA 5.0)

RNA processing > organelle machinery > pre-mRNA splicing > mitochondrial RNA splicing > group-II intron splicing (48):
- LOC123168959 (nuclear intron maturase 3, mitochondrial)
- LOC123128002 (pentatricopeptide repeat-containing protein At1g74900, mitochondrial)
- LOC123121750 (pentatricopeptide repeat-containing protein At3g16010)
- LOC123112820 (pentatricopeptide repeat-containing protein At4g01400, mitochondrial)
- TraesCS6B03G0351300
- LOC123067502 (nuclear intron maturase 3, mitochondrial-like)
- LOC123104545 (pentatricopeptide repeat-containing protein At4g01400, mitochondrial)
- LOC123068765 (pentatricopeptide repeat-containing protein At1g66345, mitochondrial)
- LOC123159924 (nuclear intron maturase 3, mitochondrial)
- LOC123112237 (pentatricopeptide repeat-containing protein At3g16010)
- LOC123119407 (DEAD-box ATP-dependent RNA helicase 9)
- LOC123055135 (CRS2-like protein, chloroplastic)
- LOC123110389 (DEAD-box ATP-dependent RNA helicase 9)
- LOC123148327 (nuclear intron maturase 4, mitochondrial)
- LOC123051984 (nuclear intron maturase 2, mitochondrial)
- LOC123143727 (CRS2-associated factor 2, mitochondrial)
- LOC123128093 (nuclear intron maturase 2, mitochondrial)
- LOC123102215 (DEAD-box ATP-dependent RNA helicase 9)
- LOC123181638 (nuclear intron maturase 2, mitochondrial)
- LOC123105323 (protein WHAT'S THIS FACTOR 9, mitochondrial)
- LOC123190974 (CRS2-like protein, chloroplastic)
- LOC123077273 (pentatricopeptide repeat-containing protein At1g66345, mitochondrial)
- LOC123160358 (nuclear intron maturase 4, mitochondrial-like)
- LOC123060262 (pentatricopeptide repeat-containing protein At1g66345, mitochondrial)
- LOC123128668 (transcription termination factor MTERF4, chloroplastic)
- LOC123052877 (DEAD-box ATP-dependent RNA helicase 53)
- LOC123147897 (nuclear intron maturase 1, mitochondrial)
- LOC123132192 (CRS2-associated factor 2, mitochondrial)
- LOC123068923 (CRS2-associated factor 1, mitochondrial)
- TraesCS6B03G0781100
- LOC123122303 (pentatricopeptide repeat-containing protein At4g01400, mitochondrial)
- LOC123060386 (CRS2-associated factor 1, mitochondrial)
- LOC123123112 (protein WHAT'S THIS FACTOR 9, mitochondrial)
- LOC123047332 (CRS2-like protein, chloroplastic)
- LOC123188768 (DEAD-box ATP-dependent RNA helicase 53)
- LOC123104000 (pentatricopeptide repeat-containing protein At3g16010)
- LOC123050562 (peptidyl-tRNA hydrolase, mitochondrial)
- TraesCS7D03G0910000
- LOC123149344 (nuclear intron maturase 3, mitochondrial-like)
- LOC123044995 (DEAD-box ATP-dependent RNA helicase 53)
- LOC123113584 (protein WHAT'S THIS FACTOR 9, mitochondrial)
- LOC123138724 (transcription termination factor MTERF4, chloroplastic)
- TraesCS7B03G0663400
- LOC123190988 (CRS2-like protein, chloroplastic)
- LOC123145803 (transcription termination factor MTERF4, chloroplastic)
- LOC123077441 (CRS2-associated factor 1, mitochondrial)
- LOC123145097 (pentatricopeptide repeat-containing protein At1g74900, mitochondrial)
- TraesCS6B03G0329200

RNA processing > organelle machinery > pre-mRNA splicing > mitochondrial RNA splicing > splicing factor (RUG3) (3):
- LOC123113108 (RCC1 domain-containing protein RUG3, mitochondrial)
- LOC123122635 (RCC1 domain-containing protein RUG3, mitochondrial)
- LOC123104826 (RCC1 domain-containing protein RUG3, mitochondrial)

RNA processing > organelle machinery > pre-mRNA splicing > mitochondrial RNA splicing > splicing factor (ABO5) (3):
- LOC123137252 (pentatricopeptide repeat-containing protein At1g51965, mitochondrial)
- LOC123144479 (pentatricopeptide repeat-containing protein At1g51965, mitochondrial)
- LOC123127409 (pentatricopeptide repeat-containing protein At1g51965, mitochondrial)

RNA processing > organelle machinery > pre-mRNA splicing > mitochondrial RNA splicing > splicing factor (MTL1) (3):
- LOC123052038 (pentatricopeptide repeat-containing protein At5g64320, mitochondrial)
- LOC123044158 (pentatricopeptide repeat-containing protein At5g64320, mitochondrial)
- LOC123187907 (pentatricopeptide repeat-containing protein At5g64320, mitochondrial)

RNA processing > organelle machinery > pre-mRNA splicing > mitochondrial RNA splicing > splicing factor (SLO3) (3):
TraesCS7D03G0996000, TraesCS7B03G0883600, TraesCS7A03G1043200

RNA processing > organelle machinery > pre-mRNA splicing > mitochondrial RNA splicing > splicing factor (CFM9) (3):
- LOC123039425 (CRM-domain containing factor CFM9, mitochondrial)
- LOC123111580 (CRM-domain containing factor CFM9, mitochondrial)
- LOC123180422 (CRM-domain containing factor CFM9, mitochondrial)

Identifier: 16.11.4.2
Parent bin: RNA processing > organelle machinery > pre-mRNA splicing
Child terms with annotated genes: RNA processing > organelle machinery > pre-mRNA splicing > mitochondrial RNA splicing > group-II intron splicing (48); RNA processing > organelle machinery > pre-mRNA splicing > mitochondrial RNA splicing > splicing factor (RUG3) (3); RNA processing > organelle machinery > pre-mRNA splicing > mitochondrial RNA splicing > splicing factor (ABO5) (3); RNA processing > organelle machinery > pre-mRNA splicing > mitochondrial RNA splicing > splicing factor (MTL1) (3); RNA processing > organelle machinery > pre-mRNA splicing > mitochondrial RNA splicing > splicing factor (SLO3) (3); RNA processing > organelle machinery > pre-mRNA splicing > mitochondrial RNA splicing > splicing factor (CFM9) (3)
